Pathway: Atrazine degradation - Clavibacter michiganensis subsp. michiganensis
KEGG pathway cmi00791
Organism: Clavibacter michiganensis subsp. michiganensis (Prokaryotes > Bacteria > Actinomycetota > Clavibacter)
The steps and any description are KEGG's general ones. This genome's genes are matched to them by orthology.
Class: Metabolism > Xenobiotics biodegradation and metabolism

Reactions:
Urea => Urea-1-carboxylate. ATP + Urea + HCO3- <=> ADP + Orthophosphate + Urea-1-carboxylate (R00774, EC 6.3.4.6). Catalysed by urea/guanidine carboxylase: uahA (CMM_0120).
Urea-1-carboxylate => CO2. Urea-1-carboxylate + H2O <=> 2 CO2 + 2 Ammonia (R00005, EC 3.5.1.54). Catalysed by allophanate hydrolase: CMM_2824.
Biuret => Urea-1-carboxylate. Biuret + H2O <=> Urea-1-carboxylate + Ammonia (R05563, EC 3.5.1.84). Catalysed by biuret amidohydrolase: CMM_2825.
ATP + Guanidine + HCO3- <=> ADP + Orthophosphate + Carboxyguanidine (R13626, EC 6.3.4.26). Catalysed by urea/guanidine carboxylase: uahA.
Carboxyguanidine + H2O <=> Urea-1-carboxylate + Ammonia (R13628, EC 3.5.1.140). Catalysed by carboxyguanidine deiminase: CMM_0122; carboxyguanidine deiminase: CMM_0121.
